L-arginine biosynthesis in Streptomyces katrae

Class: Amino-acid biosynthesis. Proteins placed by automatic annotation (unreviewed entries).

Sub-pathway: N(2)-acetyl-L-ornithine from L-glutamate
Step 2 of 4: acetylglutamate kinase (EC 2.7.2.8). Genes: argB (VR44_15355, A0A0F4JFX6)
  N-acetyl-L-glutamate + ATP = N-acetyl-L-glutamyl 5-phosphate + ADP [RHEA:14629]
Step 3 of 4: N-acetyl-gamma-glutamyl-phosphate reductase (EC 1.2.1.38). Genes: argC (VR44_15340, A0A0F4JID4)
  N-acetyl-L-glutamate 5-semialdehyde + phosphate + NADP(+) = N-acetyl-L-glutamyl 5-phosphate + NADPH + H(+) [RHEA:21588]
Step 4 of 4: acetylornithine transaminase (EC 2.6.1.11). Genes: argD (VR44_15360, A0A0F4JES7)
  N(2)-acetyl-L-ornithine + 2-oxoglutarate = N-acetyl-L-glutamate 5-semialdehyde + L-glutamate [RHEA:18049]

Sub-pathway: carbamoyl phosphate from bicarbonate
Step 1 of 1: carbamoyl-phosphate synthase (glutamine-hydrolyzing) (EC 6.3.5.5). Genes: carA (VR44_14170, A0A0F4JGF6)
  hydrogencarbonate + L-glutamine + 2 ATP + H2O = carbamoyl phosphate + L-glutamate + 2 ADP + phosphate + 2 H(+) [RHEA:18633]
  L-glutamine + H2O = L-glutamate + NH4(+) [RHEA:15889]
Step 1 of 1: carbamoyl-phosphate synthase (glutamine-hydrolyzing) (EC 6.3.5.5); carbamoyl-phosphate synthase (ammonia) (EC 6.3.4.16). Genes: carB (VR44_14165, A0A0F4JHK2)
  hydrogencarbonate + L-glutamine + 2 ATP + H2O = carbamoyl phosphate + L-glutamate + 2 ADP + phosphate + 2 H(+) [RHEA:18633]
  hydrogencarbonate + NH4(+) + 2 ATP = carbamoyl phosphate + 2 ADP + phosphate + 2 H(+) [RHEA:18029]

Sub-pathway: L-arginine from L-ornithine and carbamoyl phosphate
Step 2 of 3: argininosuccinate synthase (EC 6.3.4.5). Genes: argG (VR44_28570, A0A0F4J292)
  L-citrulline + L-aspartate + ATP = 2-(N(omega)-L-arginino)succinate + AMP + diphosphate + H(+) [RHEA:10932]

Not placed at a step:
Other members. Genes: VR44_15390 (A0A0F4JEQ2), VR44_14915 (A0A0F4JEW3), argR (VR44_15365, A0A0F4JIA8)
